superpathway of geranylgeranyldiphosphate biosynthesis I (via mevalonate)

Organism: Zea mays
Source: CornCyc table of 20230103 (computationally predicted pathway/genome database)

Reaction steps:
[trans, trans-farnesyl diphosphate biosynthesis]
1. prenyl diphosphate + 3-methylbut-3-en-1-yl diphosphate => geranyl diphosphate + diphosphate (EC 2.5.1.1; GPPSYN-RXN)
   enzyme: geranyl diphosphate synthase, encoded by Zm00001eb107690, Zm00001eb325560
2. geranyl diphosphate + 3-methylbut-3-en-1-yl diphosphate => (2E,6E)-farnesyl diphosphate + diphosphate (EC 2.5.1.10; FPPSYN-RXN)
   enzyme: farnesyl diphosphate synthase, encoded by Zm00001eb107690, Zm00001eb155590, Zm00001eb325560, Zm00001eb342550, Zm00001eb361070
[geranylgeranyl diphosphate biosynthesis]
3. (2E,6E)-farnesyl diphosphate + 3-methylbut-3-en-1-yl diphosphate => geranylgeranyl diphosphate + diphosphate (EC 2.5.1.29; FARNESYLTRANSTRANSFERASE-RXN)
   enzyme: geranylgeranyl diphosphate synthase, encoded by Zm00001eb107690, Zm00001eb155590, Zm00001eb186980, Zm00001eb250080, Zm00001eb325560, Zm00001eb333900, Zm00001eb342550, Zm00001eb361070, Zm00001eb297120
[mevalonate pathway I (eukaryotes and bacteria)]
4. 2 acetyl-CoA <=> acetoacetyl-CoA + coenzyme A (EC 2.3.1.16, 2.3.1.9; ACETYL-COA-ACETYLTRANSFER-RXN)
   enzyme: acetyl-CoA acetyltransferase, encoded by Zm00001eb019210, Zm00001eb033060, Zm00001eb334430, Zm00001eb393330
5. acetoacetyl-CoA + H2O + acetyl-CoA => H+ + coenzyme A + (S)-3-hydroxy-3-methylglutaryl-CoA (EC 2.3.3.10; HYDROXYMETHYLGLUTARYL-COA-SYNTHASE-RXN)
   enzyme: hydroxymethyl glutaryl-CoA synthase, encoded by Zm00001eb001340, Zm00001eb103070, Zm00001eb318820, Zm00001eb403920
6. 2 H+ + 2 NADPH + (S)-3-hydroxy-3-methylglutaryl-CoA <=> 2 NADP+ + coenzyme A + (R)-mevalonate (EC 1.1.1.34; 1.1.1.34-RXN)
   enzyme: hydroxymethylglutaryl-CoA reductase, encoded by Zm00001eb028260, Zm00001eb029950, Zm00001eb102030, Zm00001eb183790, Zm00001eb188880, Zm00001eb199950, Zm00001eb218380, Zm00001eb252590, Zm00001eb316960
7. (R)-mevalonate + ATP <=> H+ + (R)-5-phosphomevalonate + ADP (EC 2.7.1.36; MEVALONATE-KINASE-RXN)
   enzyme: mevalonate kinase, encoded by Zm00001eb193770, Zm00001eb209270, Zm00001eb209470, Zm00001eb252600, Zm00001eb313220, Zm00001eb342830, Zm00001eb406200
8. (R)-5-phosphomevalonate + ATP <=> (R)-mevalonate diphosphate + ADP (EC 2.7.4.2; PHOSPHOMEVALONATE-KINASE-RXN)
   enzyme: phosphomevalonate kinase, encoded by Zm00001eb010900, Zm00001eb398490
9. (R)-mevalonate diphosphate + ATP => phosphate + CO2 + 3-methylbut-3-en-1-yl diphosphate + ADP (EC 4.1.1.33; DIPHOSPHOMEVALONTE-DECARBOXYLASE-RXN)
   enzyme: diphosphomevalonate decarboxylase, encoded by Zm00001eb056620, Zm00001eb257840
10. 3-methylbut-3-en-1-yl diphosphate <=> prenyl diphosphate (EC 5.3.3.2; IPPISOM-RXN)
   enzyme: isopentenyl-diphosphate Δ-isomerase, encoded by Zm00001eb192570, Zm00001eb288110, Zm00001eb323510, Zm00001eb349410

Genes (41): Zm00001eb107690, Zm00001eb325560, Zm00001eb155590, Zm00001eb342550, Zm00001eb361070, Zm00001eb186980, Zm00001eb250080, Zm00001eb333900, Zm00001eb297120, Zm00001eb019210, Zm00001eb033060, Zm00001eb334430, Zm00001eb393330, Zm00001eb001340, Zm00001eb103070, Zm00001eb318820, Zm00001eb403920, Zm00001eb028260, Zm00001eb029950, Zm00001eb102030, Zm00001eb183790, Zm00001eb188880, Zm00001eb199950, Zm00001eb218380, Zm00001eb252590, Zm00001eb316960, Zm00001eb193770, Zm00001eb209270, Zm00001eb209470, Zm00001eb252600, Zm00001eb313220, Zm00001eb342830, Zm00001eb406200, Zm00001eb010900, Zm00001eb398490, Zm00001eb056620, Zm00001eb257840, Zm00001eb192570, Zm00001eb288110, Zm00001eb323510, Zm00001eb349410

Identifier: PWY-5910
Synonyms: GGPP biosynthesis
Pathway class: Diterpenoid Biosynthesis; Geranylgeranyl Diphosphate Biosynthesis
Sub-pathways: geranylgeranyl diphosphate biosynthesis; trans, trans-farnesyl diphosphate biosynthesis; mevalonate pathway I (eukaryotes and bacteria)
Linked pathways: geranylgeranyl diphosphate -> geranylgeranyl diphosphate + a protein that ends with a CaaL sequence => a geranylgeranylated protein that ends with a CaaL sequence + diphosphate -> geranylgeranyl diphosphate + a protein that ends with a CaaL sequence => a geranylgeranylated protein that ends with a CaaL sequence + diphosphate
Evidence in the reference record: computational

Summary (from the reference record of this pathway):
Geranylgeranyl diphosphate (also known as geranylgeranyl pyrophosphate, or GGPP) is a crucial compound involved in the biosynthesis of a number of classes of metabolites and geranylgeranyl diphosphate is also used in posttranslational modifications of proteins (geranylgeranylation) which is important for membrane adhesion as well as the function of some proteins [PMID 11500541, 16183844]. In Arabidopsis, GGPP can be made in the cytosol, via mevalonate (depicted in this pathway), or in the plastid, via MEP, (shown in superpathway of geranylgeranyl diphosphate biosynthesis II (via MEP)). The GGPP made in these different locations has different fates. In plants, cytosolic GGPP is mainly used in the geranylgeranylation of proteins [PMID 12427975]. The GGPP synthesized in the plastids is an intermediate in the biosynthesis of essentail compounds such as chlorophylls, carotenoids, tocopherols, plastoquinones, and gibberellins [PMID 12427975], as well as a variety of secondary metabolites. GGPP may be synthesized from (2E,6E)-farnesyl diphosphate either by dedicated enzymes, such as the farnesyltranstransferase of Saccharomyces cerevisiae S288C, or by the action of polyprenyl transferases such as the solanesyl diphosphate synthase from Rhodobacter capsulatus or octaprenyl diphosphate synthase from Escherichia coli K12. It should be noted that the building blocks for (2E,6E)-farnesyl diphosphate are synthesized in different organisms by different pathways. While most eukaryotes and some bacteria use the mevalonate pathway I, most bacteria, as well as green algae utilize the methylerythritol phosphate pathway I (as described in the two superpathways superpathway of geranylgeranyldiphosphate biosynthesis I (via mevalonate) and superpathway of geranylgeranyl diphosphate biosynthesis II (via MEP)).
